NAD salvage pathway V (PNC V cycle)

Organism: Zostera marina
Source: ZmarinaCyc enzyme list, placed on PMN pathways by enzyme name (computationally predicted pathway/genome database)

Reaction steps:
1. nicotinamide + H2O => ammonium + nicotinate (EC 3.5.1.19; NICOTINAMID-RXN)
   enzyme: nicotinamidase, encoded by Zosma03g15830, Zosma03g17020, Zosma04g07890, Zosma03g28520, Zosma06g04410, Zosma01g21510, Zosma01g21530, Zosma07g00300
   follows step 5
2. nicotinate + 5-phospho-α-D-ribose 1-diphosphate + ATP + H2O => β-nicotinate D-ribonucleotide + diphosphate + ADP + phosphate (EC 6.3.4.21; NICOTINATEPRIBOSYLTRANS-RXN)
   enzyme: nicotinate phosphoribosyltransferase, encoded by Zosma01g42220
3. β-nicotinate D-ribonucleotide + ATP + H+ => nicotinate adenine dinucleotide + diphosphate (EC 2.7.7.18; NICONUCADENYLYLTRAN-RXN)
   enzyme: nicotinate-mononucleotide adenylyltransferase, encoded by Zosma01g16200
4. ATP + nicotinate adenine dinucleotide + L-glutamine + H2O => H+ + L-glutamate + AMP + diphosphate + NAD+ (EC 6.3.5.1; NAD-SYNTH-GLN-RXN)
   enzyme: NAD+ synthetase, glutamine dependent, encoded by Zosma01g26690
5. a [histone]-N6-acetyl-L-lysine + NAD+ + H2O => a [histone]-L-lysine + 2''-O-acetyl-ADP-ribose + nicotinamide (EC 2.3.1.286; RXN-15025)
   no enzyme is linked to this step in the database

Genes (11): Zosma03g15830, Zosma03g17020, Zosma04g07890, Zosma03g28520, Zosma06g04410, Zosma01g21510, Zosma01g21530, Zosma07g00300, Zosma01g42220, Zosma01g16200, Zosma01g26690

Identifier: PWY3O-4107
Synonyms: Preiss-Handler pathway
Pathway class: NAD Biosynthesis
Linked pathways: β-nicotinate D-ribonucleotide -> NAD de novo biosynthesis II (from tryptophan) -> nicotinate riboside salvage pathway I; nicotinamide -> nicotinamide riboside salvage pathway II; NAD+ -> NAD salvage pathway IV (from nicotinamide riboside)
Evidence in the reference record: computational
References: PMID 11884393

Summary (from the reference record of this pathway):
Nicotinamide adenine dinucleotide (NAD) is an essential cofactor for cellular redox reactions and energy metabolism. NAD also has been shown to be an important substrate in a variety of biological processes, including transcriptional regulation, DNA repair, calcium-dependent signaling pathways, calorie-restriction-mediated life-span extension and age-associated diseases [PMID 12736687, 12648681]. NAD appears to affect these processes by regulating the Sir2p family of NAD-dependent deacetylases (Sirtuins) [PMID 12648681]. 

There are a number of pathways for NAD biosynthesis. In yeast and most other organisms, the two major pathways are de novo synthesis of NAD (the de novo pathway) and regeneration of NAD from its nicotinamide degradation products (the NAD salvage pathway) [PMID 12972620, 12648681]. NAD is synthesized de novo from tryptophan via kynurenine [PMID 12972620]. In this pathway tryptophan is converted to nicotinic acid mononucleotide (NAMN) in 6 enzymatic steps (catalyzed by Bna1-2p, and Bna4-7p) and one non-enzymatic step [PMID 12972620]. At NAMN the de novo pathway converges with the NAD salvage pathway and the last two steps to NAD are shared [PMID 12972620, 12648681]. In the yeast NAD salvage pathway, the vitamin precursors nicotinamide and nicotinic acid are converted to NAMN, the point of convergence with the de novo pathway [PMID 12648681]. The steps from nicotinic acid to NAD were elucidated by Preiss and Handler and are sometimes referred to as the Preiss-Handler pathway [PMID 13416279, 13563526]. Yeast can also import extracellular nicotinic acid into the cell by the permease Tna1p and then convert it into NAD via the Preiss-Handler pathway [PMID 12648681].

There are four additional pathways for synthesizing NAD in yeast: two salvage pathways from the vitamin precursor nicotinamide riboside (NR) and two salvage pathways from nicotinic acid riboside (NaR) [PMID 15137942, 17482543, 17914902]. Three of these salvage pathways converge first with the NAD salvage pathway and then with the de novo pathway, while the fourth, the NR salvage pathway I, is independent of both of these pathways. In the NR salvage pathway I, NR is phosphorylated to nicotinamide mononucleotide by the kinase Nrk1p, and then adenylated to NAD by Nma1p or Nma2p [PMID 15137942]. Bacteria such as Haemophilus influenza that lack the enzymes of the de novo and Preiss-Handler pathway can synthesize NAD from NR and nicotinamide mononucleotide as well [PMID 15137942]. Humans also appear to have this NR salvage pathway [PMID 15137942]. Yeast have a second NR salvage pathway (NR salvage pathway II) that is independent of Nrk1p; in NR salvage pathway II NR is split into a ribosyl product and nicotinamide, which is subsequently converted to NAD via enzymes of the NAD salvage pathway and de novo pathway [PMID 17482543]. The initial steps in the two NaR salvage pathways are similar to those of the NR salvage pathways and are catalyzed by the same enzymes; Nrk1p catalyzes the first step in the NR and NaR salvage pathways I and Urh1p and Pnp1p catalyze the first steps of the NR and NaR salvage pathways II [PMID 17914902].
